A KEGG organism pathway
Organism: Penicillium oxalicum (Eukaryotes > Fungi > Ascomycetes > Eurotiomycetes)
Projected from a reference pathway through KEGG orthologs, so not all of it need apply to this organism.
Only part of this genome's gene assignments is listed here.

Genes
- POX_b02751: hypothetical protein [K00921; EC 2.7.1.150]
- POX_a00626: putative lipase [K01052; EC 3.1.1.13]
- POX_g08591: hypothetical protein [K01074; EC 3.1.2.22]
- POX_a01167: Beta-mannosidase A [K01192; EC 3.2.1.25]
- POX_b01970: Beta-mannosidase B [K01192; EC 3.2.1.25]
- POX_g08544: hypothetical protein [K01205; EC 3.2.1.50]
- POX_e07310: Tripeptidyl-peptidase sed1 [K01279; EC 3.4.14.9]
- POX_f07768: Aorsin [K01279; EC 3.4.14.9]
- POX_g08659: Tripeptidyl-peptidase sed4 [K01279; EC 3.4.14.9]
- POX_g08775: Tripeptidyl-peptidase sed3 [K01279; EC 3.4.14.9]
- POX_g09283: Tripeptidyl-peptidase sed2 [K01279; EC 3.4.14.9]
- POX_a00082: V-type proton ATPase catalytic subunit A [K02145; EC 7.1.2.2]
- POX_f07487: V-type proton ATPase subunit E [K02150]
- POX_e07135: V-type proton ATPase subunit F [K02151]
- POX_e07156: V-type proton ATPase subunit e [K02153]
- POX_a00182: V-type proton ATPase 16 kDa proteolipid subunit 2 [K02155]
- POX_b02296: putative clathrin heavy chain [K04646]
- POX_f07920: Serine/threonine-protein kinase tor2 [K07203; EC 2.7.11.1]
- POX_b02544: Target of rapamycin complex 1 subunit mip1 [K07204]
- POX_d05318: putative Ras-related protein Rab7 [K07897; EC 3.6.5.2]
- POX_d05792: ADP-ribosylation factor-like protein 8c [K07955]
- POX_a01602: hypothetical protein [K11137]
- POX_b02201: AP-2 complex subunit alpha [K11824]
- POX_f07927: AP-1 complex subunit beta-1 [K11825]
- POX_a00417: AP-2 complex subunit mu [K11826]
- POX_c03720: AP-2 complex subunit sigma [K11827]
- POX_a01371: hypothetical protein [K12350; EC 3.1.4.12]
- POX_h09834: Beta-hexosaminidase 1 [K12373; EC 3.2.1.52]
- POX_e06738: AP-1 complex subunit gamma-1 [K12391]
- POX_a01864: Carboxypeptidase [K13289; EC 3.4.16.5]
- POX_d06112: hypothetical protein [K14379; EC 3.1.3.2]
- POX_a00355: GTP-binding protein gtr1 [K16185]
- POX_a01430: Vacuolar protein sorting-associated protein 26 [K18466]
- POX_d05764: Vacuolar protein sorting-associated protein 29 [K18467]
- POX_b03177: hypothetical protein [K18468]
- POX_a00641: hypothetical protein [K20181]
- POX_f08442: hypothetical protein [K20403]

The pathway described above: Lysosome - Penicillium oxalicum
KEGG pathway pou04142
Class: Cellular Processes > Transport and catabolism
